A KEGG organism pathway
Organism: Shewanella xiamenensis (Prokaryotes > Bacteria > other Gammaproteobacteria > Shewanella)
Derived from the reference map by orthology, which does not show that the pathway is active here.

Reactions
Cyclohexane-1-carboxylate => trans-4-Hydroxycyclohexanecarboxylate. Cyclohexane-1-carboxylate + 2 Reduced ferredoxin + Oxygen + 2 H+ <=> trans-4-Hydroxycyclohexanecarboxylate + 2 Oxidized ferredoxin + H2O (R13327, EC 1.14.15.40). Catalysed by ferredoxin, 2Fe-2S: fdx (MKD32_10920).
3-Oxoadipyl-CoA => Succinyl-CoA + Acetyl-CoA. Succinyl-CoA + Acetyl-CoA <=> CoA + 3-Oxoadipyl-CoA (R00829, EC 2.3.1.16). Catalysed by acetyl-CoA acyltransferase: fadA (MKD32_00065), fadI (MKD32_07380).
2-Carboxy-2,5-dihydro-5-oxofuran-2-acetate <=> 2-Oxo-2,3-dihydrofuran-5-acetate. 2-Carboxy-2,5-dihydro-5-oxofuran-2-acetate <=> 2-Oxo-2,3-dihydrofuran-5-acetate + CO2 (R03470, EC 4.1.1.44). Catalysed by 4-carboxymuconolactone decarboxylase: MKD32_17675.
3-Hydroxypimeloyl-CoA => 3-Oxopimeloyl-CoA. 3-Hydroxypimeloyl-CoA + NAD+ <=> 3-Oxopimeloyl-CoA + NADH + H+ (R05305, EC 1.1.1.35). Catalysed by 3-hydroxyacyl-CoA dehydrogenase / enoyl-CoA hydratase / 3-hydroxybutyryl-CoA epimerase: fadJ (MKD32_07385); 3-hydroxyacyl-CoA dehydrogenase / enoyl-CoA hydratase / 3-hydroxybutyryl-CoA epimerase / enoyl-CoA isomerase: fadB (MKD32_00070).
3-Oxopimeloyl-CoA => Glutaryl-CoA. 3-Oxopimeloyl-CoA + CoA <=> Glutaryl-CoA + Acetyl-CoA (R05586, EC 2.3.1.16). Catalysed by acetyl-CoA acyltransferase: fadA, fadI.
Crotonoyl-CoA => (S)-3-Hydroxybutanoyl-CoA. (S)-3-Hydroxybutanoyl-CoA <=> Crotonoyl-CoA + H2O (R03026, EC 4.2.1.17). Catalysed by 3-hydroxyacyl-CoA dehydrogenase / enoyl-CoA hydratase / 3-hydroxybutyryl-CoA epimerase: fadJ; 3-hydroxyacyl-CoA dehydrogenase / enoyl-CoA hydratase / 3-hydroxybutyryl-CoA epimerase / enoyl-CoA isomerase: fadB.
Acetoacetyl-CoA => Acetyl-CoA. 2 Acetyl-CoA <=> CoA + Acetoacetyl-CoA (R00238, EC 2.3.1.16, 2.3.1.9). Catalysed by acetyl-CoA C-acetyltransferase: MKD32_13500; acetyl-CoA acyltransferase: fadA, fadI.
Glutaconyl-1-CoA => Crotonoyl-CoA. Glutaconyl-1-CoA <=> Crotonoyl-CoA + CO2 (R03028, EC 1.3.8.6, 7.2.4.5). Catalysed by carboxybiotin decarboxylase: MKD32_08125.

The pathway described above: Benzoate degradation - Shewanella xiamenensis
KEGG pathway sxm00362
Class: Metabolism > Xenobiotics biodegradation and metabolism
